A/V-type ATP synthase in Natranaerofaba carboxydovora ANCO1

Genome GCF_022539405.1 (Clostridia); 1 of 8 orthologous groups present.

- NtpI, Archaeal/vacuolar-type H+-ATPase subunit I/STV1 (COG1269; EC 7.1.2.2): ACONDI_RS05680 (WP_241080505.1, 294 aa)
  ATP + H2O + 4 H(+)(in) = ADP + phosphate + 5 H(+)(out)
Not found in this genome: NtpA (COG1155), NtpB (COG1156), NtpE (COG1390), NtpD (COG1394), NtpF (COG1436), NtpC (COG1527), NtpH (COG2811)
